Pathway: Arginine biosynthesis - Athalia rosae (coleseed sawfly)
KEGG pathway aroa00220
Organism: Athalia rosae (coleseed sawfly) (Eukaryotes > Animals > Insects > Hymenoptera)
The steps and any description are KEGG's general ones. This genome's genes are matched to them by orthology.
Class: Metabolism > Amino acid metabolism

## Reactions
Ammonia => L-Glutamine. ATP + L-Glutamate + Ammonia <=> ADP + Orthophosphate + L-Glutamine (R00253, EC 6.3.1.2). Catalysed by glutamine synthetase: Gs2 (105687786).
L-Glutamine => Carbamoyl phosphate. 2 ATP + L-Glutamine + HCO3- + H2O <=> 2 ADP + Orthophosphate + L-Glutamate + Carbamoyl phosphate (R00575, EC 6.3.5.5). Catalysed by carbamoyl-phosphate synthase / aspartate carbamoyltransferase / dihydroorotase: rudimentary (105693755).
N-Acetylornithine => L-Ornithine. N-Acetylornithine + H2O <=> Acetate + L-Ornithine (R00669, EC 3.5.1.14). Catalysed by aminoacylase: 105687047.
L-Arginine => L-Ornithine + Urea. L-Arginine + H2O <=> L-Ornithine + Urea (R00551, EC 3.5.3.1). Catalysed by arginase: arg (105686386).
L-Glutamate <=> Ammonia. L-Glutamate + NAD+ + H2O <=> 2-Oxoglutarate + Ammonia + NADH + H+ (R00243, EC 1.4.1.3). Catalysed by glutamate dehydrogenase (NAD(P)+): Gdh (105684830).
L-Glutamate <=> Ammonia. L-Glutamate + NADP+ + H2O <=> 2-Oxoglutarate + Ammonia + NADPH + H+ (R00248, EC 1.4.1.3). Catalysed by glutamate dehydrogenase (NAD(P)+): Gdh.
L-Arginine <=> L-Citrulline. 2 L-Arginine + 4 Oxygen + 3 NADPH + 3 H+ <=> 2 Nitric oxide + 2 L-Citrulline + 3 NADP+ + 4 H2O (R00557, EC 1.14.13.39). Catalysed by nitric-oxide synthase, brain: Nos (105689846).
L-Glutamine => Ammonia. L-Glutamine + H2O <=> L-Glutamate + Ammonia (R00256, EC 3.5.1.2, 6.3.5.5). Catalysed by glutaminase: GLS (105683266); carbamoyl-phosphate synthase / aspartate carbamoyltransferase / dihydroorotase: rudimentary.
2-Oxoglutarate => L-Glutamate. L-Alanine + 2-Oxoglutarate <=> Pyruvate + L-Glutamate (R00258, EC 2.6.1.2). Catalysed by alanine transaminase: 105688396.
2-Oxoglutarate => L-Glutamate. L-Aspartate + 2-Oxoglutarate <=> Oxaloacetate + L-Glutamate (R00355, EC 2.6.1.1). Catalysed by aspartate aminotransferase, cytoplasmic: Got1 (105693715); aspartate aminotransferase, mitochondrial: 105691062, Got2 (105692805).
